Other glycan degradation - Bifidobacterium animalis subsp. lactis Bl-04
KEGG pathway blc00511
Organism: Bifidobacterium animalis subsp. lactis Bl-04 (Prokaryotes > Bacteria > Actinomycetota > Bifidobacterium)
Genes are placed on KEGG's reference pathway by orthology. The organism may not use every step.
Class: Metabolism > Glycan biosynthesis and metabolism

## Genes
Balac_0052: glycoside hydrolase family protein [K01201; EC 3.2.1.45]
Balac_0268: beta-galactosidase [K01190; EC 3.2.1.23]
lacZ (Balac_0476): LacZ [K01190; EC 3.2.1.23]
Balac_1418: glucan endo-1,6-beta-glucosidase [K01201; EC 3.2.1.45]
